AGORA2 Streptococcus parasanguinis ERR2221190: Terpenoid backbone biosynthesis
Organism: Streptococcus parasanguinis ERR2221190
9 reactions.

1. 1-deoxy-D-xylulose 5-phosphate synthase (DXPS), EC 4.1.3.37
   Glyceraldehyde 3-phosphate + proton + Pyruvate -> Carbon dioxide + 1-deoxy-D-xylulose 5-phosphate  (cytosol)
   MetaNetX MNXR55306

2. 1-deoxy-D-xylulose reductoisomerase (DXPRIi), EC 1.1.1.267
   1-deoxy-D-xylulose 5-phosphate + proton + Nicotinamide adenine dinucleotide phosphate - reduced -> 2-C-methyl-D-erythritol 4-phosphate + Nicotinamide adenine dinucleotide phosphate  (cytosol)

3. 2-C-methyl-D-erythritol 4-phosphate cytidylyltransferase (MEPCT), EC 2.7.7.60
   2-C-methyl-D-erythritol 4-phosphate + CTP + proton -> 4-(cytidine 5-diphospho)-2-C-methyl-D-erythritol + Diphosphate  (cytosol)
   MetaNetX MNXR69431

4. 4-(cytidine 5-diphospho)-2-C-methyl-D-erythritol kinase (CDPMEK), EC 2.7.1.148
   4-(cytidine 5-diphospho)-2-C-methyl-D-erythritol + ATP -> 2-phospho-4-(cytidine 5-diphospho)-2-C-methyl-D-erythritol + ADP + proton  (cytosol)
   MetaNetX MNXR1102

5. 2-C-methyl-D-erythritol 2,4-cyclodiphosphate synthase (MECDPS), EC 4.6.1.12
   2-phospho-4-(cytidine 5-diphospho)-2-C-methyl-D-erythritol -> 2-C-methyl-D-erythritol 2,4-cyclodiphosphate + CMP  (cytosol)
   MetaNetX MNXR3474

6. 2C-methyl-D-erythritol 2,4 cyclodiphosphate dehydratase (MECDPDH2), EC 1.17.7.1
   2-C-methyl-D-erythritol 2,4-cyclodiphosphate + Nicotinamide adenine dinucleotide - reduced -> 1-hydroxy-2-methyl-2-(E)-butenyl 4-diphosphate + Water + Nicotinamide adenine dinucleotide  (cytosol)
   MetaNetX MNXR55700

7. 1-hydroxy-2-methyl-2-(E)-butenyl 4-diphosphate reductase (dmpp) (DMPPS), EC 1.17.1.2
   1-hydroxy-2-methyl-2-(E)-butenyl 4-diphosphate + proton + Nicotinamide adenine dinucleotide - reduced -> Dimethylallyl diphosphate + Water + Nicotinamide adenine dinucleotide  (cytosol)
   MetaNetX MNXR68731

8. prenyl transferase (PREN), EC 2.5.1.30
   Farnesyl diphosphate + 4 Isopentenyl diphosphate -> all-trans-Heptaprenyl diphosphate + 4 Diphosphate  (cytosol)

9. all-trans-Heptaprenyltransferase (HETT), EC 2.5.1.90
   all-trans-Heptaprenyl diphosphate + Isopentenyl diphosphate -> all-trans-Octaprenyl diphosphate + Diphosphate  (cytosol)
   MetaNetX MNXR74518